Organism: Cardamine hirsuta
Source: MapMan bin assignment (PLAZA 5.0)

Component NdhI (1):
CARHR282460

Component NdhJ (1):
CARHR282040

Component NdhK (1):
CARHR282050

Component NdhL (1):
CARHR064020

Component NdhM (1):
CARHR246340

Component NdhN (1):
CARHR272050

Component NdhO (1):
CARHR068200

MapMan bin: Photosynthesis > photophosphorylation > chlororespiration > NADH dehydrogenase-like (NDH) complex > subcomplex A
Identifier: 1.1.8.1.2
Parent bin: Photosynthesis > photophosphorylation > chlororespiration > NADH dehydrogenase-like (NDH) complex
Child terms with annotated genes: Photosynthesis > photophosphorylation > chlororespiration > NADH dehydrogenase-like (NDH) complex > subcomplex A > component NdhI (1); Photosynthesis > photophosphorylation > chlororespiration > NADH dehydrogenase-like (NDH) complex > subcomplex A > component NdhJ (1); Photosynthesis > photophosphorylation > chlororespiration > NADH dehydrogenase-like (NDH) complex > subcomplex A > component NdhK (1); Photosynthesis > photophosphorylation > chlororespiration > NADH dehydrogenase-like (NDH) complex > subcomplex A > component NdhL (1); Photosynthesis > photophosphorylation > chlororespiration > NADH dehydrogenase-like (NDH) complex > subcomplex A > component NdhM (1); Photosynthesis > photophosphorylation > chlororespiration > NADH dehydrogenase-like (NDH) complex > subcomplex A > component NdhN (1); Photosynthesis > photophosphorylation > chlororespiration > NADH dehydrogenase-like (NDH) complex > subcomplex A > component NdhO (1)
